Valine, leucine and isoleucine degradation - Helicobacter suis
KEGG pathway hsh00280
Organism: Helicobacter suis (Prokaryotes > Bacteria > Campylobacterota > Helicobacter)
The steps and any description are KEGG's general ones. This genome's genes are matched to them by orthology.
Class: Metabolism > Amino acid metabolism

Reactions
L-Leucine <=> 4-Methyl-2-oxopentanoate. L-Leucine + 2-Oxoglutarate <=> 4-Methyl-2-oxopentanoate + L-Glutamate (R01090, EC 2.6.1.42). Catalysed by branched-chain amino acid aminotransferase: ilvE (NHP194022_14360).
Acetoacetate <=> Acetoacetyl-CoA. Succinyl-CoA + Acetoacetate <=> Succinate + Acetoacetyl-CoA (R00410, EC 2.8.3.5). Catalysed by 3-oxoacid CoA-transferase subunit A: scoA (NHP194022_11530); 3-oxoacid CoA-transferase subunit B: scoB (NHP194022_11520).
L-Valine <=> 3-Methyl-2-oxobutanoic acid. L-Valine + 2-Oxoglutarate <=> 3-Methyl-2-oxobutanoic acid + L-Glutamate (R01214, EC 2.6.1.42). Catalysed by branched-chain amino acid aminotransferase: ilvE.
L-Isoleucine <=> (S)-3-Methyl-2-oxopentanoic acid. L-Isoleucine + 2-Oxoglutarate <=> (S)-3-Methyl-2-oxopentanoic acid + L-Glutamate (R02199, EC 2.6.1.42). Catalysed by branched-chain amino acid aminotransferase: ilvE.
